Arginine and proline metabolism - Candidatus Korarchaeum cryptofilum
KEGG pathway kcr00330
Organism: Candidatus Korarchaeum cryptofilum (Prokaryotes > Archaea > Thermoproteota > Korarchaeum)
The steps and any description are KEGG's general ones. This genome's genes are matched to them by orthology.
Only part of this genome's gene assignments is listed here.
Class: Metabolism > Amino acid metabolism

Polyamine biosynthesis, arginine => agmatine => putrescine => spermidine (module M00133, partly present)
1. L-Arginine => Agmatine. Reaction R00566.
2. Agmatine => Putrescine. Agmatine + H2O <=> Putrescine + Urea (R01157, EC 3.5.3.11). Catalysed by agmatinase: Kcr_0285, Kcr_1289.
3. New starting compound: S-Adenosyl-L-methionine => S-Adenosylmethioninamine. S-Adenosyl-L-methionine + H+ <=> S-Adenosylmethioninamine + CO2 (R00178, EC 4.1.1.50). Catalysed by S-adenosylmethionine decarboxylase: Kcr_0054, Kcr_0079.
4. S-Adenosylmethioninamine + Putrescine => Spermidine. S-Adenosylmethioninamine + Putrescine <=> 5'-Methylthioadenosine + Spermidine (R01920, EC 2.5.1.16). Catalysed by spermidine synthase: Kcr_0955.

Further reactions
- (S)-1-Pyrroline-5-carboxylate <=> L-Proline. L-Proline + NADP+ <=> (S)-1-Pyrroline-5-carboxylate + NADPH + H+ (R01251, EC 1.5.1.2). Catalysed by pyrroline-5-carboxylate reductase: Kcr_0735.
- (S)-1-Pyrroline-5-carboxylate <=> L-Proline. L-Proline + NAD+ <=> (S)-1-Pyrroline-5-carboxylate + NADH + H+ (R01248, EC 1.5.1.2). Catalysed by pyrroline-5-carboxylate reductase: Kcr_0735.
- L-Ornithine => Putrescine. L-Ornithine <=> Putrescine + CO2 (R00670, EC 4.1.1.17). Catalysed by ornithine decarboxylase: Kcr_0504.
- 4-Guanidinobutanamide => 4-Guanidinobutanoate. 4-Guanidinobutanamide + H2O <=> 4-Guanidinobutanoate + Ammonia (R03180, EC 3.5.1.4). Catalysed by amidase: Kcr_1049.
- Creatinine <=> Creatine. Creatinine + H2O <=> Creatine (R01884, EC 3.5.2.10). Catalysed by creatinine amidohydrolase: Kcr_0045, Kcr_0290.
- L-1-Pyrroline-3-hydroxy-5-carboxylate => Hydroxyproline. Hydroxyproline + NAD+ <=> L-1-Pyrroline-3-hydroxy-5-carboxylate + NADH + H+ (R03291, EC 1.5.1.2). Catalysed by pyrroline-5-carboxylate reductase: Kcr_0735.
- Hydroxyproline => (S)-1-Pyrroline-5-carboxylate. Hydroxyproline <=> (S)-1-Pyrroline-5-carboxylate + H2O (R11819, EC 4.2.1.172). Catalysed by trans-4-hydroxy-L-proline dehydratase: Kcr_0517.
- L-1-Pyrroline-3-hydroxy-5-carboxylate => Hydroxyproline. Hydroxyproline + NADP+ <=> L-1-Pyrroline-3-hydroxy-5-carboxylate + NADPH + H+ (R03293, EC 1.5.1.2). Catalysed by pyrroline-5-carboxylate reductase: Kcr_0735.
- L-erythro-4-Hydroxyglutamate => (4R)-4-Hydroxy-2-oxoglutarate. L-erythro-4-Hydroxyglutamate + 2-Oxoglutarate <=> (4R)-4-Hydroxy-2-oxoglutarate + L-Glutamate (R05052, EC 2.6.1.1). Catalysed by aspartate aminotransferase: Kcr_0338, Kcr_0953.
- L-Proline <=> D-Proline (R01255, EC 5.1.1.4). Catalysed by proline racemase: Kcr_0803.
